Heparan sulfate biosynthesis in Rotaria socialis

Class: Glycan metabolism. Proteins placed by automatic annotation (unreviewed entries).

Member: protein xylosyltransferase (EC 2.4.2.26). Genes: UJA718_LOCUS4313 (A0A819ZKQ0), UJA718_LOCUS25493 (A0A820UQG7)
  L-seryl-[protein] + UDP-alpha-D-xylose = 3-O-(beta-D-xylosyl)-L-seryl-[protein] + UDP + H(+) [RHEA:50192]
Other members. Genes: UJA718_LOCUS1640 (A0A820SS38)
